# Acetyl-coenzyme A synthetase, cytoplasmic (Acetyl-coenzyme A synthetase, acs-19, UniProt Q18496)

Organism: Caenorhabditis elegans
EC: 6.2.1.1

## Reactions catalysed
Adenosine triphosphate + Acetic acid <=> Pyrophosphate + Acetyl adenylate
Acetoacetyl-CoA + Adenosine monophosphate + Pyrophosphate => Acetyl adenylate + Acetaldehyde + Adenosine triphosphate